Pentose phosphate pathway in Eggerthella lenta 14A
Subsystem of AGORA2 Eggerthella lenta 14A, a genome-scale metabolic model of Eggerthella lenta 14A, version 2.01. It holds 11 reactions and 22 genes.

reaction | equation | compartment | EC | gene rule | PMID
FBA3: Sedoheptulose 1,7-bisphosphate D-glyceraldehyde-3-phosphate-lyase | Sedoheptulose 1,7-bisphosphate <-> Dihydroxyacetone phosphate + D-Erythrose 4-phosphate | cytosol | 4.1.2.13 | Eggerthella_lenta_14A.CDS.279 or Eggerthella_lenta_14A.CDS.279_CDS | -
TALA: Transaldolase | Glyceraldehyde 3-phosphate + Sedoheptulose 7-phosphate <-> D-Erythrose 4-phosphate + D-Fructose 6-phosphate | cytosol | 2.2.1.2 | Eggerthella_lenta_14A.CDS.2594_CDS or Eggerthella_lenta_14A.CDS.2594 | -
TKT2: Transketolase | D-Erythrose 4-phosphate + D-xylulose 5-phosphate(2-) <-> D-Fructose 6-phosphate + Glyceraldehyde 3-phosphate | cytosol | 2.2.1.1 | (Eggerthella_lenta_14A.CDS.873_CDS or Eggerthella_lenta_14A.CDS.873) or (Eggerthella_lenta_14A.CDS.874 or Eggerthella_lenta_14A.CDS.874_CDS) | -
TKT1: Transketolase | alpha-D-Ribose 5-phosphate + D-xylulose 5-phosphate(2-) <-> Glyceraldehyde 3-phosphate + Sedoheptulose 7-phosphate | cytosol | 2.2.1.1 | (Eggerthella_lenta_14A.CDS.873_CDS or Eggerthella_lenta_14A.CDS.873) or (Eggerthella_lenta_14A.CDS.874 or Eggerthella_lenta_14A.CDS.874_CDS) | -
GNOX: beta-D-Glucose:NAD+ 1-oxoreductase | beta D-glucose + NAD+ <-> Gluconolactone + H+ + NADH | cytosol | 1.1.1.47 | (Eggerthella_lenta_14A.CDS.631_CDS or Eggerthella_lenta_14A.CDS.631) or (Eggerthella_lenta_14A.CDS.631 or Eggerthella_lenta_14A.CDS.631_CDS) | -
GNOXy: beta-D-Glucose:NADP+ 1-oxoreductase | beta D-glucose + NADP+ <-> Gluconolactone + H+ + NADPH | cytosol | 1.1.1.47 | (Eggerthella_lenta_14A.CDS.631_CDS or Eggerthella_lenta_14A.CDS.631) or (Eggerthella_lenta_14A.CDS.631_CDS or Eggerthella_lenta_14A.CDS.631) | -
PGL: 6-Phosphogluconolactonase | 6-phospho-D-glucono-1,5-lactone + H2O -> 6-Phospho-D-gluconate + H+ | cytosol | 3.1.1.31 | Eggerthella_lenta_14A.CDS.2777 or Eggerthella_lenta_14A.CDS.2777_CDS | -
PRPPS: Phosphoribosylpyrophosphate Synthetase | ATP + alpha-D-Ribose 5-phosphate <-> AMP + H+ + 5-Phospho-alpha-D-ribose 1-diphosphate | cytosol | 2.7.6.1 | Eggerthella_lenta_14A.CDS.1234 or Eggerthella_lenta_14A.CDS.1234_CDS | -
RBK_D: D-Ribulokinase | ATP + D-ribulose -> ADP + H+ + D-ribulose 5-phosphate(2-) | cytosol | 2.7.1.47 | Eggerthella_lenta_14A.CDS.1612 or Eggerthella_lenta_14A.CDS.1612_CDS | -
RPE: Ribulose 5-Phosphate 3-Epimerase | D-ribulose 5-phosphate(2-) <-> D-xylulose 5-phosphate(2-) | cytosol | 5.1.3.1 | (Eggerthella_lenta_14A.CDS.161 or Eggerthella_lenta_14A.CDS.161_CDS) or (Eggerthella_lenta_14A.CDS.3173 or Eggerthella_lenta_14A.CDS.3173_CDS) | -
RPI: Ribose-5-Phosphate Isomerase | alpha-D-Ribose 5-phosphate <-> D-ribulose 5-phosphate(2-) | cytosol | 5.3.1.6 | Eggerthella_lenta_14A.CDS.3193 or Eggerthella_lenta_14A.CDS.3193_CDS | -